xyloglucan biosynthesis

Organism: Zea mays B73
Source: MaizeGDB_E2P2_B73 E2P2 pathway table (computationally predicted pathway/genome database)

Reactions in order:
1. UDP-α-D-glucose + a 1,4-β-D-glucan => a 1,4-β-D-glucan + UDP (EC 2.4.1.168; RXN-12419)
   no enzyme is linked to this step in the database
2. a 1,4-β-D-glucan + UDP-α-D-xylose => a GXGG xylogulcan + UDP (EC 2.4.2.39; RXN-9461)
   enzyme: xyloglucan 6-xylosyltransferase, encoded by Zm00001eb013950, Zm00001eb014560, Zm00001eb058860, Zm00001eb067970, Zm00001eb094860, Zm00001eb123560, Zm00001eb149410, Zm00001eb152090, Zm00001eb170830, Zm00001eb185910, Zm00001eb189100, Zm00001eb197650, Zm00001eb197690, Zm00001eb213830, Zm00001eb242630, Zm00001eb267880, Zm00001eb292590, Zm00001eb313530, Zm00001eb370230, Zm00001eb396200, Zm00001eb396240, Zm00001eb396270, Zm00001eb396610, Zm00001eb406580, Zm00001eb406590, Zm00001eb406700, Zm00001eb406710, Zm00001eb412710, Zm00001eb426560, Zm00001eb428150
3. a GXGG xylogulcan + 2 UDP-α-D-xylose => an XXXG xylogulcan + 2 UDP + 2 H+ (EC 2.4.2.39; RXN-12415)
   no enzyme is linked to this step in the database
4. UDP-α-D-galactose + an XXXG xylogulcan => an XXLG xylogulcan + UDP (RXN-9462)
   no enzyme is linked to this step in the database
5. UDP-α-D-galactose + an XXLG xylogulcan => an XLLG xylogulcan + UDP (RXN-12418)
   no enzyme is linked to this step in the database
6. GDP-β-L-fucose + an XLLG xylogulcan => an XLFG xylogulcan + GDP + H+ (EC 2.4.1; RXN-9463)
   no enzyme is linked to this step in the database

Genes (30): Zm00001eb013950, Zm00001eb014560, Zm00001eb058860, Zm00001eb067970, Zm00001eb094860, Zm00001eb123560, Zm00001eb149410, Zm00001eb152090, Zm00001eb170830, Zm00001eb185910, Zm00001eb189100, Zm00001eb197650, Zm00001eb197690, Zm00001eb213830, Zm00001eb242630, Zm00001eb267880, Zm00001eb292590, Zm00001eb313530, Zm00001eb370230, Zm00001eb396200, Zm00001eb396240, Zm00001eb396270, Zm00001eb396610, Zm00001eb406580, Zm00001eb406590, Zm00001eb406700, Zm00001eb406710, Zm00001eb412710, Zm00001eb426560, Zm00001eb428150

Identifier: PWY-5936
Pathway class: Polysaccharide Biosynthesis
Evidence in the reference record: experimental
References: PMID 17011813, 12837954, 12032363

Summary (from the reference record of this pathway):
General Background Xyloglucan is the major component of the hemicellulose in cell walls of dicotyledon type I and non-graminaceous monocotyledons plants. It also exists in some seeds of trees growing in the tropical zone. Xyloglucan interacts with cellulose microfibrils via hydrogen bonds to form a structural network that is assumed to play a key role in cell wall integrity. Cross-linking between the xyloglucan chains is a major factor in the stability of the resulting three-dimensional matrix. Xyloglucan has a backbone of β-1,4-linked glucose residues, most of which are substituted in C-6 by α-D-xylosyl residues [PMID 8252539]. Some of the xylosyl residues are further substituted by (1,2)-β-D-galactosyl residues, and some of the galactosyl residues are capped by (1,2)-α-L-fucose [PMID 12837954, 17011813]. A common terminology uses G for basic non-substituted glucosyl units within a xylosylglycan, X for glucose residues substituted by α-D-xylose, L for glucose residues substituted by α-D-xylose and β-D-galactose, and F for glucose residues substituted by α-D-xylose, β-D-galactose and α-L-fucose. Fucosyl residues are typically absent from seed xyloglucans but present on the xyloglucans in the vegatative portions of the same plant. Most xylosylglucans consist of repeating heptasaccharide XXXG units. The average molecular weight of xyloglucan is more than 50 000. About This Pathway The biosynthesis of xyloglucan is still not well understood. It is well established that xyloglucan is assembled within Golgi stacks and transported in Golgi-derived vesicles to the cell wall. The glucan synthase that is involved in xyloglucan synthesis is likely encoded by AT3G28180 gene, characterized from Nasturtium and Arabidopsis [PMID 17488821]. Three xyloglucan 6-xylosyltransferase enzymes that catalyze the transfer of xylose from UDP-α-D-xylose onto β(1,4)-linked glucan chains have been reported from Arabidopsis thaliana [PMID 12032363, 16982611, 18557833]. Two of the enzymes (AT3G62720 and AT4G02500) were shown to preferentially add one xylose to unsubstituted glucans at the second position from the non-reducing end. When using cellohexaose (GGGGGG), the preferred substrate, the enzymes produced mostly GGXGGG, with GGXXGG also formed after long incubations with a high substrate ratio [PMID 16982611]. While the activity of the third enzyme, AT1G74380, has not been well characterized, it has been shown that a mutant lacking it shows a reduced xyloglucan content [PMID 18557833]. A xyloglucan galactosyltransferase (AT2G20370) that attaches an α-L-D-galactose residue specifically to the third xylose residue within the XXXG core structure has been reported from Arabidopsis [PMID 12837954]. Other galactosyltransferases may be necessary for galactosylation of other opsitions [PMID 15020758]. Finally, the Arabidopsis xyloglucan α-1,2-fucosyltransferase (AT2G03220) that attaches an α-L-fucose residue to the third xylose residue within the XXXG core structure has been identified and characterized [PMID 11854459].
